syringetin biosynthesis

Organism: Oryza rufipogon
Source: OrufipogonCyc enzyme list, placed on PMN pathways by enzyme name (computationally predicted pathway/genome database)

Identifier: PWY-5391
Pathway class: Flavonol Biosynthesis
Linked pathways: (+)-dihydrokaempferol -> flavonol biosynthesis
Evidence in the reference record: computational

Summary (from the reference record of this pathway):
General background: The 3',5'-methylated flavonol syringetin and its precursor myricetin has been found throughout the plant kingdom (e.g. [PMID 1367884] [PMID 10856635] [PMID 14690384] [PMID 15806302] but as for many other flavonoids the glycosylated derivatives occur more frequently than their aglycons. The occurrence of laricitrin, the 3'-monomethylated derivative of myricetin and direct precursor for syringetin has been verified during metabolic profiling in plants [PMID 17002441]. That demonstrates the existence of that compound (and its glucosides) on its own, indicating that laricitrin is not merely a transient intermediate of the pathway as assumed earlier. The pharmaceutical importance for human health has been demonstrated for many flavonols (for example pinobanksin biosynthesis, kaempferol glycoside biosynthesis (Arabidopsis), rutin biosynthesis). Similar reports exist with regard to myricetin and its methylated derivatives. The therapeutic potential of these compounds are considerable, as antioxidants as well as their use as anti-inflammatory, antiartherosclerotic and antithrombotic agents that have been revealed in related animal research (reviewed by [PMID 9251891]). Moreover, myricetin was found to reduce the danger of skin cancer, indicating its usefulness as an anticarcinogen [PMID 3128399]. About the pathway: The enzymatic step(s) representing the entry towards the biosynthetic route of syringetin are catalyzed by enzymes that form the intermediate dihydromyricetin. That is the first flavonol bearing three hydroxyl groups on the flavonoid B-ring. Dihydromyricetin is the branch point flavonol that is central to both the formation of syringetin and the biosynthesis of corresponding anthocyanins such as delphinidin (see anthocyanin biosynthesis (delphinidin 3-O-glucoside)) and derivatives thereof (e.g. petunidin, hirsutin, ternatin). The enzymes catalyzing the formation of dihydromyrecetin are cytochrome P450 dependent monooxygenases that either introduce two hydroxyl groups to dihydrokaempferol (flavonoid 3',5'-hydroxylases)(e.g. [PMID 10476065]) or form that compound using the successive interconnection of flavonoid 3'-hydroxylase (e.g. [PMID 10504566]) and flavonoid 3',5'-hydroxylase (e.g. [PMID 10567704]) via dihydroquercetin. The 2-oxoglutarate dependent flavonol synthase catalyzing the formation of flavonols from dihydroflavonols (EC 1.14.11.23) have been found in several plants [PMID 16556978] [PMID 12620339] [PMID 12782296] however the specific conversion of dihyromyricetin to myricetin remains to be corroborated. The final step in the pathway, the 3'- and 5'-O-methylation forming laricitrin and syringetin, respectively is carried out by a unique O-methyltransferase (CrOMT2) that catalyzes two consecutive methylation steps on the same substrate. It was demonstrated that dihydromyricetin was also a suitable substrate for this enzyme. The methylation pattern corresponds to the glycosides and anthocyanins found in Catharanthus roseus which supports the involvement of CrOMT2 in their biosynthesis [PMID 12482447].

Reactions in order:
1. (+)-dihydrokaempferol + NADPH + dioxygen => (+)-taxifolin + NADP+ + H2O (EC 1.14.13.21; RXN-525)
   enzyme: flavonoid 3'-monooxygenase, encoded by ORUFI09G12620, ORUFI09G12640, ORUFI06G06840, ORUFI09G12650, ORUFI10G05810, ORUFI10G05920, ORUFI11G14680, ORUFI07G22350, ORUFI03G22200, ORUFI03G26170, ORUFI03G28840, ORUFI08G18980, ORUFI08G25150, ORUFI09G03120, ORUFI09G03150
2. (+)-taxifolin + dioxygen + NADPH + H+ => (+)-dihydromyricetin + NADP+ + H2O (EC 1.14.13; RXN-13718)
   no enzyme is linked to this step in the database
3. (+)-dihydromyricetin + 2-oxoglutarate + dioxygen => myricetin + succinate + CO2 + H2O (EC 1.14.20.6; RXN-8450)
   no enzyme is linked to this step in the database
4. S-adenosyl-L-methionine + myricetin => H+ + laricitrin + S-adenosyl-L-homocysteine (EC 2.1.1.267; RXN-8451)
   no enzyme is linked to this step in the database
5. S-adenosyl-L-methionine + laricitrin => syringetin + S-adenosyl-L-homocysteine + H+ (EC 2.1.1.267; RXN-8452)
   no enzyme is linked to this step in the database

Genes (15): ORUFI09G12620, ORUFI09G12640, ORUFI06G06840, ORUFI09G12650, ORUFI10G05810, ORUFI10G05920, ORUFI11G14680, ORUFI07G22350, ORUFI03G22200, ORUFI03G26170, ORUFI03G28840, ORUFI08G18980, ORUFI08G25150, ORUFI09G03120, ORUFI09G03150
